AGORA2 Peptoniphilus obesi ph1: Respiration
Organism: Peptoniphilus obesi ph1
3 reactions and 9 genes.
Reactions are grouped by the subsystem they have in other AGORA2 strains.

1. ATP synthase (four protons for one ATP) (ATPS4), EC 3.6.3.14
   ADP [cytoplasm] + 4 H+ [extracellular] + phosphate [cytoplasm] => ATP [cytoplasm] + H2O [cytoplasm] + 3 H+ [cytoplasm]
   MetaNetX MNXR81785

2. cytochrome oxidase bd (ubiquinol-8: 2 protons) (CYTBD), EC 1.10.3.14
   2 H+ [cytoplasm] + 0.5 O2 [cytoplasm] + Ubiquinol-8 [cytoplasm] => H2O [cytoplasm] + 2 H+ [extracellular] + Ubiquinone-8 [cytoplasm]
   Genes: unknown genes and (HGPB_RS06190 or HGPB_RS06910 or HGPB_RS06275 or HGPB_RS00780) and (HGPB_RS06905 or HGPB_RS06185 or HGPB_RS00775 or HGPB_RS06270) and unknown genes
   MetaNetX MNXR55178

3. Nitrate reductase (Ubiquinol-8) (NO3R1), EC 1.7.99.4
   2 H+ [cytoplasm] + Nitrate [cytoplasm] + Ubiquinol-8 [cytoplasm] => H2O [cytoplasm] + 2 H+ [extracellular] + Nitrite [cytoplasm] + Ubiquinone-8 [cytoplasm]
   Genes: unknown gene and HGPB_RS06775 and unknown genes
   MetaNetX MNXR55771

Genes: HGPB_RS06190, HGPB_RS06910, HGPB_RS06275, HGPB_RS00780, HGPB_RS06905, HGPB_RS06185, HGPB_RS00775, HGPB_RS06270, HGPB_RS06775